Siroheme biosynthesis in Halarchaeum nitratireducens

Class: Porphyrin-containing compound metabolism. Proteins placed by automatic annotation (unreviewed entries).

Sub-pathway: sirohydrochlorin from precorrin-2
Step 1 of 1: precorrin-2 dehydrogenase (EC 1.3.1.76). Genes: GCM10009021_04460 (A0A830G7E2)
  precorrin-2 + NAD(+) = sirohydrochlorin + NADH + 2 H(+) [RHEA:15613]
